# Cell cycle organisation > cell cycle control > cyclin-dependent regulation

Organism: Physcomitrium patens
Source: MapMan bin assignment (PLAZA 5.0)

Cell cycle organisation > cell cycle control > cyclin-dependent regulation > cyclin activities (34):
LOC112273706 LOC112274588 LOC112274767 LOC112276055 LOC112276427 LOC112276653 LOC112276654 LOC112280941 LOC112282446 LOC112284685 LOC112284840 LOC112285488 LOC112286125 LOC112286243 LOC112286894 LOC112286980 LOC112287471 LOC112288616 LOC112290225 LOC112291127 LOC112291992 LOC112292199 LOC112292376 LOC112292440 LOC112292571
LOC112293425 LOC112294776 LOC112294815 LOC112295731 Pp3c27_2950 Pp3c2_24700 Pp3c2_24721 Pp3c2_24723 Pp3c9_18910

Cell cycle organisation > cell cycle control > cyclin-dependent regulation > cyclin-dependent protein kinase complex (20):
- LOC112272823 (cyclin-dependent kinase E-1)
- LOC112274494 (cyclin-dependent kinase C-2)
- LOC112274834 (cyclin-dependent kinase E-1)
- LOC112275127 (cyclin-dependent kinase C-2)
- LOC112275322 (cyclin-dependent kinase F-1)
- LOC112276656 (uncharacterized LOC112276656)
- LOC112278283 (cyclin-dependent kinase B1-1)
- LOC112278790 (cyclin-dependent kinases regulatory subunit 2)
- LOC112279207 (cell division control protein 2 homolog A)
- LOC112280217 (cell division control protein 2 homolog)
- LOC112280581 (cyclin-dependent kinase B1-1)
- LOC112288422 (uncharacterized LOC112288422)
- LOC112288882 (cyclin-dependent kinase B1-1)
- LOC112290062 (cyclin-dependent kinase D-2)
- LOC112290977 (cyclin-dependent kinase D-1)
- LOC112290982 (cyclin-dependent kinases regulatory subunit 2)
- LOC112291066 (cyclin-dependent kinase B1-1)
- LOC112293788 (cyclin-dependent kinase B1-1)
- LOC112294932 (cyclin-dependent kinase D-2)
- LOC112295333 (cyclin-dependent kinase C-2)

Cell cycle organisation > cell cycle control > cyclin-dependent regulation > cyclin-dependent protein kinase inhibitor activities (15):
LOC112273546 LOC112276014 LOC112276122 LOC112276312 LOC112276409 LOC112276740 LOC112285329 LOC112285413 LOC112285544 LOC112294753 Pp3c17_9900 Pp3c20_3140 Pp3c24_20540 Pp3c8_24610 Pp3c8_24700

Identifier: 13.1.1
Parent bin: Cell cycle organisation > cell cycle control
Child terms with annotated genes: Cell cycle organisation > cell cycle control > cyclin-dependent regulation > cyclin activities (34); Cell cycle organisation > cell cycle control > cyclin-dependent regulation > cyclin-dependent protein kinase complex (20); Cell cycle organisation > cell cycle control > cyclin-dependent regulation > cyclin-dependent protein kinase inhibitor activities (15)
